Organism: Maribacter spongiicola. Proteins placed by automatic annotation (unreviewed entries).

Sub-pathway: L-valine from pyruvate
Step 1 of 4: acetolactate synthase (EC 2.2.1.6). Genes: CLV90_2060 (A0A4R7K292), CLV90_2058 (A0A4V3ERF2)
  2 pyruvate + H(+) = (2S)-2-acetolactate + CO2 [RHEA:25249]
Step 2 of 4: ketol-acid reductoisomerase (NADP(+)) (EC 1.1.1.86); ketol-acid reductoisomerase [NAD(P)(+)] (EC 1.1.1.383). Genes: ilvC (CLV90_2061, A0A4R7K280)
  (2R)-2,3-dihydroxy-3-methylbutanoate + NADP(+) = (2S)-2-acetolactate + NADPH + H(+) [RHEA:22068]
  (2R,3R)-2,3-dihydroxy-3-methylpentanoate + NADP(+) = (S)-2-ethyl-2-hydroxy-3-oxobutanoate + NADPH + H(+) [RHEA:13493]
Step 3 of 4: dihydroxy-acid dehydratase (EC 4.2.1.9). Genes: ilvD (CLV90_2057, A0A4R7K4D1)
  (2R,3R)-2,3-dihydroxy-3-methylpentanoate = (S)-3-methyl-2-oxopentanoate + H2O [RHEA:27694]
  (2R)-2,3-dihydroxy-3-methylbutanoate = 3-methyl-2-oxobutanoate + H2O [RHEA:24809]
Step 4 of 4: branched-chain-amino-acid transaminase (EC 2.6.1.42). Genes: CLV90_1505 (A0A4R7K905)
  L-valine + 2-oxoglutarate = 3-methyl-2-oxobutanoate + L-glutamate [RHEA:24813]
  L-isoleucine + 2-oxoglutarate = (S)-3-methyl-2-oxopentanoate + L-glutamate [RHEA:24801]
  L-leucine + 2-oxoglutarate = 4-methyl-2-oxopentanoate + L-glutamate [RHEA:18321]

Pathway: L-valine biosynthesis (amino-acid biosynthesis) in Maribacter spongiicola.
